Organism: Candidatus Accumulibacter cognatus. Proteins placed by automatic annotation (unreviewed entries).

Sub-pathway: acetyl-CoA from acetate
Step 1 of 2: acetate kinase (EC 2.7.2.1). Genes: ackA (AW06_001130, A0A080MBE1)
  acetate + ATP = acetyl phosphate + ADP [RHEA:11352]

Pathway: acetyl-CoA biosynthesis (metabolic intermediate biosynthesis) in Candidatus Accumulibacter cognatus.
